NAD(+) biosynthesis in Megasphaera stantonii

Class: Cofactor biosynthesis. Proteins placed by automatic annotation (unreviewed entries).

Sub-pathway: iminoaspartate from L-aspartate (oxidase route)
Step 1 of 1: L-aspartate oxidase (EC 1.4.3.16). Genes: DKB62_10615 (A0A346B1I6)
  L-aspartate + O2 = iminosuccinate + H2O2 [RHEA:25876]

Sub-pathway: nicotinate D-ribonucleotide from nicotinate
Step 1 of 1: nicotinate phosphoribosyltransferase (EC 6.3.4.21). Genes: DKB62_10855 (A0A346B1M0)
  5-phospho-alpha-D-ribose 1-diphosphate + nicotinate + ATP + H2O = nicotinate beta-D-ribonucleotide + ADP + phosphate + diphosphate [RHEA:36163]

Sub-pathway: nicotinate D-ribonucleotide from quinolinate
Step 1 of 1: nicotinate-nucleotide diphosphorylase (carboxylating) (EC 2.4.2.19). Genes: nadC (DKB62_10620, A0A346B2T3)
  nicotinate beta-D-ribonucleotide + CO2 + diphosphate = quinolinate + 5-phospho-alpha-D-ribose 1-diphosphate + 2 H(+) [RHEA:12733]

Sub-pathway: deamido-NAD(+) from nicotinate D-ribonucleotide
Step 1 of 1: nicotinate-nucleotide adenylyltransferase (EC 2.7.7.18). Genes: nadD (DKB62_11635, A0A346B219)
  nicotinate beta-D-ribonucleotide + ATP + H(+) = deamido-NAD(+) + diphosphate [RHEA:22860]

Sub-pathway: NAD(+) from deamido-NAD(+) (L-Gln route)
Step 1 of 1: NAD(+) synthase (glutamine-hydrolyzing) (EC 6.3.5.1). Genes: nadE (DKB62_11505, A0A346B1Z4)
  deamido-NAD(+) + L-glutamine + ATP + H2O = L-glutamate + AMP + diphosphate + NAD(+) + H(+) [RHEA:24384]

Not placed at a step:
Other members. Genes: DKB62_10610 (A0A346B1I5)
